MapMan bin: Chromatin organisation > nucleosome remodeling > ISWI chromatin remodeling complexes
Species: Triticum aestivum
Database: MapMan bin assignment (PLAZA 5.0)
Identifier: 12.4.2
Parent bin: Chromatin organisation > nucleosome remodeling
Child terms with annotated genes: Chromatin organisation > nucleosome remodeling > ISWI chromatin remodeling complexes > shared ATPase component (CHR11/CHR17) (6); Chromatin organisation > nucleosome remodeling > ISWI chromatin remodeling complexes > ISWI-CDM complex (12); Chromatin organisation > nucleosome remodeling > ISWI chromatin remodeling complexes > ISWI-CRA complex (18); Chromatin organisation > nucleosome remodeling > ISWI chromatin remodeling complexes > ISWI-CDD complex (20)

Chromatin organisation > nucleosome remodeling > ISWI chromatin remodeling complexes > shared ATPase component (CHR11/CHR17) (6):
LOC123060112, LOC123068594, LOC123077117, LOC123112702, LOC123180515, LOC123191250

Chromatin organisation > nucleosome remodeling > ISWI chromatin remodeling complexes > ISWI-CDM complex (12):
LOC123187628, LOC123086363, LOC123122404, LOC123096624, LOC123112892, LOC123103020, LOC123111191, LOC123043843, LOC123120263, LOC543027, LOC123051713, LOC123104623

Chromatin organisation > nucleosome remodeling > ISWI chromatin remodeling complexes > ISWI-CRA complex (18):
- LOC123070323 (homeobox-DDT domain protein RLT2)
- LOC123103791 (AT-rich interactive domain-containing protein 4)
- TraesCS3A03G1072300
- LOC123068155 (homeobox-DDT domain protein RLT2)
- LOC123145755 (homeobox-DDT domain protein RLT2)
- LOC123080507 (FHA domain-containing protein FHA2)
- LOC123112017 (AT-rich interactive domain-containing protein 4)
- LOC123165365 (FHA domain-containing protein FHA2)
- LOC123121567 (AT-rich interactive domain-containing protein 4)
- LOC123059208 (FHA domain-containing protein FHA2)
- LOC123151723 (FHA domain-containing protein FHA2)
- LOC123157484 (FHA domain-containing protein FHA2)
- LOC123125090 (forkhead box protein K1)
- TraesCS5A03G0695500
- LOC123072276 (FHA domain-containing protein FHA2)
- LOC123183086 (homeobox-DDT domain protein RLT2)
- LOC123078782 (homeobox-DDT domain protein RLT2)
- LOC123061706 (homeobox-DDT domain protein RLT2)

Chromatin organisation > nucleosome remodeling > ISWI chromatin remodeling complexes > ISWI-CDD complex (20):
LOC123044911, LOC123045528, LOC123052680, LOC123053373, LOC123060195, LOC123060446, LOC123068683, LOC123068984, LOC123077196, LOC123077517, LOC123113788, LOC123123274, LOC123126008, LOC123149492, LOC123157370, LOC123165122, LOC123188550, LOC123189281, TraesCS5A03G1060700, TraesCS5A03G1133200
